S-adenosylmethioninamine biosynthesis in Albimonas donghaensis

Class: Amine and polyamine biosynthesis. Proteins placed by automatic annotation (unreviewed entries).

Sub-pathway: S-adenosylmethioninamine from S-adenosyl-L-methionine
Step 1 of 1: adenosylmethionine decarboxylase (EC 4.1.1.50). Genes: speH (SAMN05444336_101392, A0A1H2RL56)
  S-adenosyl-L-methionine + H(+) = S-adenosyl 3-(methylsulfanyl)propylamine + CO2 [RHEA:15981]
